A KEGG organism pathway
Organism: Shouchella hunanensis (Prokaryotes > Bacteria > Bacilli > Shouchella)
Derived from the reference map by orthology, which does not show that the pathway is active here.

Reaction sequence 1:
Step 1: 5-Phospho-alpha-D-ribose 1-diphosphate <=> 1-(5-Phospho-D-ribosyl)-ATP. 1-(5-Phospho-D-ribosyl)-ATP + Diphosphate <=> ATP + 5-Phospho-alpha-D-ribose 1-diphosphate (R01071, EC 2.4.2.17). Catalysed by ATP phosphoribosyltransferase: hisG (PQ477_02785); ATP phosphoribosyltransferase regulatory subunit: PQ477_02790.
Step 2: 1-(5-Phospho-D-ribosyl)-ATP => Phosphoribosyl-AMP. 1-(5-Phospho-D-ribosyl)-ATP + H2O <=> Phosphoribosyl-AMP + Diphosphate (R04035, EC 3.6.1.31). Catalysed by phosphoribosyl-AMP cyclohydrolase / phosphoribosyl-ATP pyrophosphohydrolase: hisIE (PQ477_02755).
Step 3: Phosphoribosyl-AMP => 5-(5-Phospho-D-ribosylaminoformimino)-1-(5-phosphoribosyl)-imidazole-4-carboxamide. Phosphoribosyl-AMP + H2O <=> 5-(5-Phospho-D-ribosylaminoformimino)-1-(5-phosphoribosyl)-imidazole-4-carboxamide (R04037, EC 3.5.4.19). Catalysed by phosphoribosyl-AMP cyclohydrolase / phosphoribosyl-ATP pyrophosphohydrolase: hisIE.
Step 4: 5-(5-Phospho-D-ribosylaminoformimino)-1-(5-phosphoribosyl)-imidazole-4-carboxamide <=> N-(5'-Phospho-D-1'-ribulosylformimino)-5-amino-1-(5''-phospho-D-ribosyl)-4-imidazolecarboxamide (R04640, EC 5.3.1.16). Catalysed by phosphoribosylformimino-5-aminoimidazole carboxamide ribotide isomerase: hisA (PQ477_02765).
Step 5: N-(5'-Phospho-D-1'-ribulosylformimino)-5-amino-1-(5''-phospho-D-ribosyl)-4-imidazolecarboxamide => D-erythro-1-(Imidazol-4-yl)glycerol 3-phosphate. N-(5'-Phospho-D-1'-ribulosylformimino)-5-amino-1-(5''-phospho-D-ribosyl)-4-imidazolecarboxamide + L-Glutamine <=> D-erythro-1-(Imidazol-4-yl)glycerol 3-phosphate + 1-(5'-Phosphoribosyl)-5-amino-4-imidazolecarboxamide + L-Glutamate (R04558, EC 4.3.2.10). Catalysed by imidazole glycerol-phosphate synthase subunit HisF: hisF (PQ477_02760); imidazole glycerol-phosphate synthase subunit HisH: hisH (PQ477_02770).
Step 6: D-erythro-1-(Imidazol-4-yl)glycerol 3-phosphate => 3-(Imidazol-4-yl)-2-oxopropyl phosphate. D-erythro-1-(Imidazol-4-yl)glycerol 3-phosphate <=> 3-(Imidazol-4-yl)-2-oxopropyl phosphate + H2O (R03457, EC 4.2.1.19). Catalysed by imidazoleglycerol-phosphate dehydratase: hisB (PQ477_02775).
Step 7: 3-(Imidazol-4-yl)-2-oxopropyl phosphate <=> L-Histidinol phosphate. L-Histidinol phosphate + 2-Oxoglutarate <=> 3-(Imidazol-4-yl)-2-oxopropyl phosphate + L-Glutamate (R03243, EC 2.6.1.9). Catalysed by histidinol-phosphate aminotransferase: hisC (PQ477_18980).
Step 8: L-Histidinol phosphate => L-Histidinol. L-Histidinol phosphate + H2O <=> L-Histidinol + Orthophosphate (R03013, EC 3.1.3.15). Catalysed by histidinol-phosphatase (PHP family): hisJ (PQ477_01780).
Step 9: L-Histidinol => L-Histidinal. L-Histidinol + NAD+ <=> L-Histidinal + NADH + H+ (R03012, EC 1.1.1.23). Catalysed by histidinol dehydrogenase: hisD (PQ477_02780).
Step 10: L-Histidinal => L-Histidine. L-Histidinal + H2O + NAD+ <=> L-Histidine + NADH + H+ (R01163, EC 1.1.1.23). Catalysed by histidinol dehydrogenase: hisD.

Reaction sequence 2 (genes listed for only part of it):
Step 1: L-Histidine => Urocanate. L-Histidine <=> Urocanate + Ammonia (R01168, EC 4.3.1.3). Catalysed by histidine ammonia-lyase: hutH (PQ477_06595).
Step 2: Urocanate => 4-Imidazolone-5-propanoate. 4-Imidazolone-5-propanoate <=> Urocanate + H2O (R02914, EC 4.2.1.49). Catalysed by urocanate hydratase: hutU (PQ477_10030).
Step 3: 4-Imidazolone-5-propanoate => N-Formimino-L-glutamate. 4-Imidazolone-5-propanoate + H2O <=> N-Formimino-L-glutamate (R02288, EC 3.5.2.7). Catalysed by imidazolonepropionase: hutI (PQ477_10025).
Step 4: N-Formimino-L-glutamate => N-Formyl-L-glutamate. Reaction R02286. No gene is listed for this step.
Step 5: N-Formyl-L-glutamate => L-Glutamate. Reaction R00525. No gene is listed for this step.

Further reactions:
  Imidazole-4-acetaldehyde => Imidazole-4-acetate. Imidazole-4-acetaldehyde + NAD+ + H2O <=> Imidazole-4-acetate + NADH + H+ (R04065, EC 1.2.1.3). Catalysed by aldehyde dehydrogenase (NAD+): PQ477_07070, PQ477_14315.

The pathway described above: Histidine metabolism - Shouchella hunanensis
KEGG pathway shua00340
Class: Metabolism > Amino acid metabolism

Modules complete in this genome:
  Histidine biosynthesis, PRPP => histidine (M00026)
